A KEGG organism pathway
Organism: Flavobacterium sediminilitoris (Prokaryotes > Bacteria > Bacteroidota > Flavobacterium)
Genes are placed on KEGG's reference pathway by orthology. The organism may not use every step.

## Interactions and regulation (reference wiring, genes placed by orthology)
* Orthophosphate is linked to LXD69_06555 [phoR]/LXD69_06930 [phoR]/LXD69_16270 [phoR] (relation type not given).
* LXD69_06555 [phoR]/LXD69_06930 [phoR]/LXD69_16270 [phoR] activates LXD69_06925 [phoB1]/LXD69_13815 [phoB1] by phosphorylation.
* LXD69_06925 [phoB1]/LXD69_13815 [phoB1] induces expression of LXD69_05540 [phoD]/LXD69_13940 [phoD].

## Genes
* LXD69_06555: HAMP domain-containing histidine kinase [K07636; EC 2.7.13.3]
* LXD69_06930: two-component sensor histidine kinase [K07636; EC 2.7.13.3]
* LXD69_16270: HAMP domain-containing histidine kinase [K07636; EC 2.7.13.3]
* LXD69_06925: response regulator transcription factor [K07658]
* LXD69_13815: response regulator [K07658]
* LXD69_05540: alkaline phosphatase D family protein [K01113; EC 3.1.3.1]
* LXD69_13940: alkaline phosphatase family protein [K01113; EC 3.1.3.1]
* LXD69_08355: TolC family protein [K07796]
* LXD69_08360: efflux RND transporter periplasmic adaptor subunit [K07798]
* LXD69_08350: efflux RND transporter permease subunit [K07787]
* LXD69_15235: response regulator transcription factor [K07667]
* LXD69_16780: COX15/CtaA family protein [K02259; EC 1.17.99.9]
* dnaA (LXD69_00005): chromosomal replication initiator protein DnaA [K02313]
* LXD69_05265: M15 family metallopeptidase [K08641; EC 3.4.13.22]
* LXD69_03140: lantibiotic dehydratase family protein [K20483; EC 3.13.2.4]
* LXD69_10485: lantibiotic dehydratase [K20483; EC 3.13.2.4]
* LXD69_12805: lantibiotic dehydratase [K20483; EC 3.13.2.4]
* LXD69_02145: response regulator transcription factor [K07684]
* LXD69_16905: response regulator transcription factor [K07684]
* LXD69_02115: response regulator transcription factor [K07687]
* LXD69_14380: HAMP domain-containing histidine kinase [K07678; EC 2.7.13.3]
* LXD69_13880: histidine kinase [K11623; EC 2.7.13.3]
* LXD69_12105: glutamine synthetase III [K01915; EC 6.3.1.2]
* LXD69_04610: sigma-54 dependent transcriptional regulator [K07713]
* LXD69_15345: acetyl-CoA C-acyltransferase [K00626; EC 2.3.1.9]
* rpoN (LXD69_06650): RNA polymerase factor sigma-54 [K03092]
* LXD69_12370: glutaminase [K01425; EC 3.5.1.2]
* LXD69_06565: c-type cytochrome [K08738]
* ccoN (LXD69_14995): cytochrome-c oxidase, cbb3-type subunit I [K15862; EC 7.1.1.9]
* LXD69_14990: CcoQ/FixQ family Cbb3-type cytochrome c oxidase assembly chaperone [K00407]
* LXD69_14985: c-type cytochrome [K00406]
* LXD69_00130: cytochrome ubiquinol oxidase subunit I [K00425; EC 7.1.1.7]
* cydB (LXD69_00125): cytochrome d ubiquinol oxidase subunit II [K00426; EC 7.1.1.7]
* LXD69_06625: TolC family protein [K12340]
* LXD69_06990: TolC family protein [K12340]
* LXD69_07825: TolC family protein [K12340]
* LXD69_14820: TolC family protein [K12340]
* LXD69_00010: low molecular weight phosphotyrosine protein phosphatase [K25307; EC 3.1.3.48]
* LXD69_00675: polysaccharide biosynthesis tyrosine autokinase [K16692; EC 2.7.10.3]

The pathway described above: Two-component system - Flavobacterium sediminilitoris
KEGG pathway fsd02020
Class: Environmental Information Processing > Signal transduction
